Organism: Mus musculus (translated from human by orthology)
Evidence: text mining, prediction, high-throughput screens or automatic expansion of pathway diagrams; not curated as such by hand

Text-mined or predicted regulation:
- Transcription factors without a cited paper, each regulates transcription of [this gene product]: Cebpa, Egr1, Foxa1, Tfap2c, Znf263 [PAZAR, DoRothEA confidence D]

Target: Exoc3l2
Identifier: D3YUP5